Pathway: Galactose metabolism - Flavisolibacter ginsenosidimutans
KEGG pathway fgg00052
Organism: Flavisolibacter ginsenosidimutans (Prokaryotes > Bacteria > Bacteroidota > Flavisolibacter)
Derived from the reference map by orthology, which does not show that the pathway is active here.
Class: Metabolism > Carbohydrate metabolism

UDP-Galf biosynthesis, UDP-Glc => UDP-Galf (module M01004, complete in this genome)
1. UDP-glucose <=> UDP-alpha-D-galactose (R00291, EC 5.1.3.2). Catalysed by UDP-glucose 4-epimerase: galE (FSB75_18435).
2. UDP-alpha-D-galactose <=> UDP-alpha-D-galactofuranose (R00505, EC 5.4.99.9). Catalysed by UDP-galactopyranose mutase: glf (FSB75_11370).

Galactose degradation, Leloir pathway, galactose => alpha-D-glucose-1P (module M00632, partly present)
1. D-Galactose <=> alpha-D-Galactose (R10619, EC 5.1.3.3). Catalysed by aldose 1-epimerase: FSB75_02570, FSB75_05345, FSB75_10455.
2. alpha-D-Galactose => alpha-D-Galactose 1-phosphate. ATP + alpha-D-Galactose <=> ADP + alpha-D-Galactose 1-phosphate (R01092, EC 2.7.1.6). Catalysed by galactokinase: FSB75_08010.
3. alpha-D-Galactose 1-phosphate + UDP-glucose <=> UDP-alpha-D-galactose + D-Glucose 1-phosphate. Reaction R00955. No gene is listed for this step.
4. UDP-alpha-D-galactose <=> UDP-glucose. Reaction R00291 (galE), as in step 1 of module M01004.

Further reactions
- D-Galactonate => 2-Dehydro-3-deoxy-D-galactonate. D-Galactonate <=> 2-Dehydro-3-deoxy-D-galactonate + H2O (R03033, EC 4.2.1.6). Catalysed by galactonate dehydratase: dgoD (FSB75_00030), dgoD (FSB75_00205), dgoD (FSB75_21615).
- 2-Dehydro-3-deoxy-D-galactonate => 2-Dehydro-3-deoxy-6-phospho-D-galactonate. ATP + 2-Dehydro-3-deoxy-D-galactonate <=> ADP + 2-Dehydro-3-deoxy-6-phospho-D-galactonate (R03387, EC 2.7.1.58). Catalysed by 2-dehydro-3-deoxygalactonokinase: FSB75_00195.
- D-Tagatose 6-phosphate <=> D-Tagatose 1,6-bisphosphate. D-Tagatose 6-phosphate + ATP <=> D-Tagatose 1,6-bisphosphate + ADP (R03236, EC 2.7.1.11). Catalysed by 6-phosphofructokinase 1: pfkA (FSB75_03935); 6-phosphofructokinase 2: FSB75_19040.
- D-Tagatose 6-phosphate <=> D-Tagatose 1,6-bisphosphate. CTP + D-Tagatose 6-phosphate <=> CDP + D-Tagatose 1,6-bisphosphate (R03237, EC 2.7.1.11). Catalysed by 6-phosphofructokinase 1: pfkA; 6-phosphofructokinase 2: FSB75_19040.
- D-Tagatose 6-phosphate <=> D-Tagatose 1,6-bisphosphate. UTP + D-Tagatose 6-phosphate <=> UDP + D-Tagatose 1,6-bisphosphate (R03238, EC 2.7.1.11). Catalysed by 6-phosphofructokinase 1: pfkA; 6-phosphofructokinase 2: FSB75_19040.
- D-Tagatose 6-phosphate <=> D-Tagatose 1,6-bisphosphate. ITP + D-Tagatose 6-phosphate <=> IDP + D-Tagatose 1,6-bisphosphate (R03239, EC 2.7.1.11). Catalysed by 6-phosphofructokinase 1: pfkA; 6-phosphofructokinase 2: FSB75_19040.
- D-Galactose <=> D-Tagatose (R13545, EC 5.3.1.4). Catalysed by L-arabinose isomerase: araA (FSB75_02565), FSB75_06960.
- Lactose => alpha-D-Glucose + D-Galactose. Lactose + H2O <=> alpha-D-Glucose + D-Galactose (R01678, EC 3.2.1.23). Catalysed by beta-galactosidase: FSB75_00375, FSB75_00445, FSB75_00515, FSB75_00560, FSB75_04760, FSB75_05665, FSB75_06235, FSB75_07070, FSB75_07200, FSB75_09635, FSB75_17425.
- alpha-D-Glucose <=> alpha-D-Glucose 6-phosphate. ATP + alpha-D-Glucose <=> ADP + alpha-D-Glucose 6-phosphate (R01786, EC 2.7.1.2). Catalysed by glucokinase: FSB75_03625.
- Galactan => D-Galactose. Galactan + H2O <=> D-Galactose + Galactan (R01105, EC 3.2.1.23). Catalysed by beta-galactosidase: FSB75_00375, FSB75_00445, FSB75_00515, FSB75_00560, FSB75_04760, FSB75_05665, FSB75_06235, FSB75_07070, FSB75_07200, FSB75_09635, FSB75_17425; beta-galactosidase: FSB75_09855.
- alpha-D-Galactosyl-(1->3)-1D-myo-inositol <=> D-Galactose + myo-Inositol. alpha-D-Galactosyl-(1->3)-1D-myo-inositol + H2O <=> myo-Inositol + D-Galactose (R01194, EC 3.2.1.22). Catalysed by alpha-galactosidase: FSB75_00145, FSB75_00250, FSB75_00495, FSB75_09610, FSB75_10460.
- Raffinose => Sucrose. Raffinose + H2O <=> D-Galactose + Sucrose (R01103, EC 3.2.1.22). Catalysed by alpha-galactosidase: FSB75_00145, FSB75_00250, FSB75_00495, FSB75_09610, FSB75_10460.
- Sucrose => D-Glucose + D-Fructose. Sucrose + H2O <=> D-Fructose + D-Glucose (R00801, EC 3.2.1.10, 3.2.1.20). Catalysed by oligo-1,6-glucosidase: FSB75_02085; alpha-glucosidase: FSB75_01325, FSB75_10495.
- Melibiose => D-Galactose + D-Glucose. Melibiose + H2O <=> D-Galactose + D-Glucose (R01101, EC 3.2.1.22). Catalysed by alpha-galactosidase: FSB75_00145, FSB75_00250, FSB75_00495, FSB75_09610, FSB75_10460.
- Stachyose => D-Galactose + Raffinose. Stachyose + H2O <=> Raffinose + D-Galactose (R03634, EC 3.2.1.22). Catalysed by alpha-galactosidase: FSB75_00145, FSB75_00250, FSB75_00495, FSB75_09610, FSB75_10460.
- D-Gal alpha 1->6D-Gal alpha 1->6D-Glucose => Melibiose + D-Galactose. D-Gal alpha 1->6D-Gal alpha 1->6D-Glucose + H2O <=> D-Galactose + Melibiose (R05549, EC 3.2.1.22). Catalysed by alpha-galactosidase: FSB75_00145, FSB75_00250, FSB75_00495, FSB75_09610, FSB75_10460.
- D-Glucose 1-phosphate <=> UDP-glucose. UTP + D-Glucose 1-phosphate <=> Diphosphate + UDP-glucose (R00289, EC 2.7.7.9). Catalysed by UTP--glucose-1-phosphate uridylyltransferase: FSB75_05760.
- D-Glucose 1-phosphate <=> alpha-D-Glucose 6-phosphate (R00959, EC 5.4.2.2). Catalysed by phosphoglucomutase: FSB75_02470.
- 3-beta-D-Galactosyl-sn-glycerol <=> Glycerol + D-Galactose. 3-beta-D-Galactosyl-sn-glycerol + H2O <=> D-Galactose + Glycerol (R01104, EC 3.2.1.22). Catalysed by alpha-galactosidase: FSB75_00145, FSB75_00250, FSB75_00495, FSB75_09610, FSB75_10460.
- Epimelibiose <=> D-Mannose + D-Galactose. Epimelibiose + H2O <=> D-Mannose + D-Galactose (R01329, EC 3.2.1.22). Catalysed by alpha-galactosidase: FSB75_00145, FSB75_00250, FSB75_00495, FSB75_09610, FSB75_10460.
- Melibiitol <=> D-Sorbitol + D-Galactose. Melibiitol + H2O <=> D-Sorbitol + D-Galactose (R02926, EC 3.2.1.22). Catalysed by alpha-galactosidase: FSB75_00145, FSB75_00250, FSB75_00495, FSB75_09610, FSB75_10460.

Modules complete in this genome
- UDP-Galf biosynthesis, UDP-Glc => UDP-Galf (M01004)
